L-proline degradation into L-glutamate in Aphis craccivora

Class: Amino-acid degradation. Proteins placed by automatic annotation (unreviewed entries).

Sub-pathway: L-glutamate from L-proline
Step 2 of 2: L-glutamate gamma-semialdehyde dehydrogenase (EC 1.2.1.88). Genes: FWK35_00000211 (A0A6G0ZSI8)
  L-glutamate 5-semialdehyde + NAD(+) + H2O = L-glutamate + NADH + 2 H(+) [RHEA:30235]
